One subsystem of AGORA2 Vibrio mimicus VM603, a genome-scale metabolic model of Vibrio mimicus VM603, version 2.01: 3 reactions and 4 genes.

reaction | equation | compartment | EC | gene rule | PMID
(S)-3-Hydroxybutanoyl-coa[c] 3-epimerase | (S)-3-hydroxybutanoyl-CoA(4-) <=> (R)-3-hydroxybutanoyl-CoA(4-) | cytosol | 5.1.2.3 | (VMB_RS06570 or VMB_RS12205) or (VMB_RS06570 or VMB_RS12205) | -
acyl-CoA dehydrogenase (butanoyl-CoA) | crotonoyl-CoA(4-) + H+ + NADH <=> Butanoyl-CoA + NAD+ | cytosol | 1.3.8.1 | VMB_RS01465 or VMB_RS00970 | -
acyl-CoA dehydrogenase (hexanoyl-CoA) | H+ + trans-Hex-2-enoyl-CoA + NADH <=> Hexanoyl-CoA (n-C6:0CoA) + NAD+ | cytosol | 1.3.8.1 | VMB_RS00970 or VMB_RS01465 | -

Genes: VMB_RS06570, VMB_RS12205, VMB_RS01465, VMB_RS00970

Subsystem: Butanoate metabolism